Organism: Ceratophyllum demersum
Source: MapMan bin assignment (PLAZA 5.0)

Component MPC2 (1):
CDE06G0214

MapMan bin: Solute transport > carrier-mediated transport > MPC pyruvate carrier complex
Identifier: 24.2.22
Parent bin: Solute transport > carrier-mediated transport
Child terms with annotated genes: Solute transport > carrier-mediated transport > MPC pyruvate carrier complex > component MPC2 (1)
